Lycopene biosynthesis in Oryza nivara

Class: Carotenoid biosynthesis. Proteins placed by automatic annotation (unreviewed entries).

Member: 15-cis-phytoene desaturase (EC 1.3.5.5). Genes: ONIVA02G06770 (A0A0E0G2E3)
  2 a plastoquinone + 15-cis-phytoene = 9,9',15-tri-cis-zeta-carotene + 2 a plastoquinol [RHEA:30287]
Member: 9,9'-di-cis-zeta-carotene desaturase (EC 1.3.5.6). Genes: ONIVA01G29900 (A0A0E0FR17)
  9,9'-di-cis-zeta-carotene + 2 a quinone = 7,7',9,9'-tetra-cis-lycopene + 2 a quinol [RHEA:30955]
